GDP-L-fucose biosynthesis via de novo pathway in Candidatus Xianfuyuplasma coldseepsis

Class: Nucleotide-sugar biosynthesis. Proteins placed by automatic annotation (unreviewed entries).

Sub-pathway: GDP-L-fucose from GDP-alpha-D-mannose
Step 2 of 2: GDP-L-fucose synthase (EC 1.1.1.271). Genes: fcl (G4Z02_01735, A0A7L7KQ07)
  GDP-beta-L-fucose + NADP(+) = GDP-4-dehydro-alpha-D-rhamnose + NADPH + H(+) [RHEA:18885]
